One subsystem of 2093856.3 (emmamglass/ProbioticsAndWomensHealth), a genome-scale metabolic model of Butyricimonas faecalis: 4 reactions and 5 genes.
The model file names no subsystems; reactions are grouped by the subsystem or pathway that their identifiers have in BiGG, VMH, KEGG or MetaCyc, so a group may be only a fragment of its pathway.
Gene identifiers with a prefix, such as buy:D8S85_09550, appear to be sequence matches in KEGG and can belong to other species.

1. 3-aminopropanal:NAD+ oxidoreductase, EC 1.2.1.-, 1.2.1.19, 1.2.1.3
   3-Aminopropanal + H2O + NAD ⇌ beta-Alanine + NADH + 2 H+  (cytosol)
   Genes: buy:D8S85_09550

2. Pantoate:Beta-Alanine Ligase (Amp-Forming), EC 6.3.2.1
   ATP + beta-Alanine + Pantoate → PPi + AMP + 2 H+ + PAN  (cytosol)
   Genes: buy:D8S85_13040

3. L-Aspartate 1-Carboxy-Lyase (Beta-Alanine-Forming), EC 4.1.1.11, 4.1.1.15
   L-Aspartate + H+ → beta-Alanine + CO2  (cytosol)
   Genes: buy:D8S85_00075 or buy:D8S85_13045

4. Propanoyl-Coa:(Acceptor) 2,3-Oxidoreductase, EC 1.3.99.3
   Acrylyl-CoA + FADH2 → FAD + Propionyl-CoA  (cytosol)
   Genes: lbi:LEPBI_I1259

Genes: buy:D8S85_09550, buy:D8S85_00075, buy:D8S85_13045, lbi:LEPBI_I1259, buy:D8S85_13040

Subsystem: beta-Alanine metabolism